Gluconeogenesis in Trichormus variabilis SAG 1403-4b

Class: Carbohydrate biosynthesis. Proteins placed by automatic annotation (unreviewed entries).

Member: pyruvate, water dikinase (EC 2.7.9.2). Genes: DSM107003_51180 (A0A433UEN7), DSM107003_24910 (A0A433URB1)
  pyruvate + ATP + H2O = phosphoenolpyruvate + AMP + phosphate + 2 H(+) [RHEA:11364]
Member: glucose-6-phosphate isomerase (EC 5.3.1.9). Genes: pgi (DSM107003_01210, A0A3S1CDF9)
  alpha-D-glucose 6-phosphate = beta-D-fructose 6-phosphate [RHEA:11816]
Member: triose-phosphate isomerase (EC 5.3.1.1). Genes: tpiA (DSM107003_30160, A0A3S1IDN7)
  D-glyceraldehyde 3-phosphate = dihydroxyacetone phosphate [RHEA:18585]
